Organism: Oryza alta
Source: MapMan bin assignment (PLAZA 5.0)

Genes assigned to this bin (9):
GWHGAZTO006651, GWHGAZTO011056, GWHGAZTO016870, GWHGAZTO039798, GWHGAZTO047784, GWHGAZTO058962, GWHGAZTO063056, GWHGAZTO068617, GWHGAZTO088560

MapMan bin: Carbohydrate metabolism > sucrose metabolism > biosynthesis > sucrose-phosphate synthase
Identifier: 3.1.2.7
Parent bin: Carbohydrate metabolism > sucrose metabolism > biosynthesis
